A pathway in Rattus norvegicus.

How the pathway is wired (the order is not curated; it follows the arrows of the diagram):
1. Cck leads to Gnai1:Cckbr complex
2. Gnai1:Cckbr complex leads to cyclic ADPR [endoplasmic reticulum] (catalysed by Cd38 [pv+ basket cell])
3. cyclic ADPR [endoplasmic reticulum] leads to (Ryr1, Ryr2, RYR3)
4. (Ca²⁺, Na⁺) leads to (Ca²⁺, Na⁺)
5. (2-APB, Flufenamic acid) inhibits Trpc1
6. Trpc1 leads to PV+ basket cell
7. YM022 inhibits Cckbr
8. GABA leads to GABA
9. Pertussis toxin (NEM) inhibits Gnai1 [pv+ basket cell]
10. Cck leads to Gq:Cckbr complex
11. 8-NH2-cADPR [pv+ basket cell] inhibits (Ryr1, Ryr2, RYR3)
12. Ryanodine [pv+ basket cell] inhibits (Ryr1, Ryr2, RYR3)
13. Gq [pyramidal cell] leads to Plcb1 [pyramidal cell]
14. Plcb1 [pyramidal cell] leads to DAG [pyramidal cell]
15. DAG [pyramidal cell] leads to endocannabinoids [pyramidal cell]
16. endocannabinoids [pyramidal cell] leads to endocannabinoids
17. endocannabinoids leads to Cnr1 [cck+ basket cell presynaptic terminal]
18. Cnr1 [cck+ basket cell presynaptic terminal] inhibits GABA [cck+ basket cell presynaptic terminal] (dashed line; PMID 21173082)
19. U-73122 [pyramidal cell] inhibits Plcb1 [pyramidal cell]
20. Dagla [pyramidal cell] leads to DAG [pyramidal cell]
21. Ca²⁺ [endoplasmic reticulum] -- Ca²⁺ [pv+ basket cell] (promoted by (Ryr1, Ryr2, RYR3))
22. Ca²⁺ [pv+ basket cell] leads to Trpc1
23. Ca²⁺ [endoplasmic reticulum] -- Ca²⁺ [pyramidal cell] (promoted by Itpr1 [endoplasmic reticulum])
24. Ca²⁺ [endoplasmic reticulum] -- Ca²⁺ [pyramidal cell] (promoted by (Ryr1, Ryr2, RYR3))

Also drawn, without a connecting line: GABA

Members (12): Itpr1, Gnai1, Cckbr, Ryr1, Trpc1, Dagla, Cck, Plcb1, Cnr1, Cd38, Ryr2, RYR3

Compounds: 2-APB (Wikidata Q4596857), DAG (CHEBI:18035), YM022 (PubChem-compound 122130), cyclic ADPR (PubChem-compound 123847), 8-NH2-cADPR (PubChem-compound 3081323), Flufenamic acid (CHEBI:42638), GABA (Chemspider 116), NEM (Chemspider 4209), Ca²⁺ (CHEBI:29108), Ryanodine (Chemspider 16736002), endocannabinoids (CHEBI:67197), U-73122 (Wikidata Q27089044), Na⁺ (CHEBI:29101)

Pathway name: Cell-type dependent selectivity of CCK2R signaling
Rattus norvegicus pathway, WikiPathways WP3679
This pathway was inferred from Homo sapiens pathway WP3679.gpml (WP3679_r140517) with a 94.0% conversion rate.
Classified as: signaling pathway; pyramidal neuron; basket cell; pertussis

This pathway is based on Figure 7 of "Cell-Type Specific CCK2 Receptor Signaling Underlies the Cholecystokinin-Mediated Selective Excitation of Hippocampal Parvalbumin-Positive Fast-Spiking Basket Cells."(See Bibliography).The neuropeptide cholecystokinin (CCK) acts through its receptor CCK2R to achieve largely different functions in different types of cells. CCK, CCK2R, and CB1R have all been known to have substantial effects on anxiety and other mood disorders, and the PV+ interneurons have also been shown to be involved i na variety of cognitive functions. However,  In PV+ basket cells and CCK+ basket cells, the CCK2 receptor uses different pathways to exert different effects on the two types of basket cells. For CCK+ basket cells, CCK2 receptors in neighboring pyramidal cells act through the Gq pathway to form endocannabinoids, which, through the cannabinoid receptor type 1 on the CCK+ basket cell, inhibit the release of the neurotransmitter GABA. In contrast, for PV+ basket cells, CCK2 receptors act through the pertussin-toxin sensitive Gi pathway to regulate the intracellular Ca²⁺ through ryanodine receptors. This pathway ultimately leads to activation of a non-selective cationic conductance to depolarize the PV+ basket cells.

Diagram labels: GABA vesicles; CCK+ basket cell presynaptic terminal; Ca²⁺ stores; Pyramidal cell; Calcium stores
Notes on components:
- 8-NH2-cADPR: artifically added antagonist of cyclic ADPR
- GABA: gamma-Aminobutyric acid
- GABA: inhibitory neurotransmitter in mammalian CNS
- Trpc1: likely forms complexes with TRPC4 and TRPC5
- Trpc1: transient receptor potential ion channel
- Ryanodine: artificially added inhibitor of ryanodine receptor
- Cnr1: Cannabinoid receptor 1
References:
- Lee SY et al. (2011) Cell-type-specific CCK2 receptor signaling underlies the cholecystokinin-mediated selective excitation of hippocampal parvalbumin-positive fast-spiking basket cells. J Neurosci. PMID 21795548
- Lee SH et al. (2011) Requirement for CB1 but not GABAB receptors in the cholecystokinin mediated inhibition of GABA release from cholecystokinin expressing basket cells. J Physiol. PMID 21173082